Murein Biosynthesis in Ponticaulis koreensis DSM 19734
Subsystem of EMBL GEMs Ponticaulis koreensis DSM 19734, a genome-scale metabolic model of Ponticaulis koreensis DSM 19734. It holds 12 reactions and 9 genes.
The model file names no subsystems; reactions are grouped by the subsystem or pathway that their identifiers have in BiGG, VMH, KEGG or MetaCyc, so a group may be only a fragment of its pathway.

reaction | equation | compartment | EC | gene rule | PMID
Murein D,D-carboxypeptidase (murein5p3p) (periplasm) | H2O + Two linked disacharide pentapeptide and tripeptide murein units (uncrosslinked, middle of chain) → D-Alanine + Two linked disacharide tetrapeptide and tripeptide murein units (uncrosslinked, middle of chain) | periplasm | 3.4.16.4 | WP_022695436.1 or WP_022695678.1 | -
Murein L,D-carboxypeptidase (murein4p3p) (periplasm) | H2O + Two linked disacharide tetrapeptide and tripeptide murein units (uncrosslinked, middle of chain) → D-Alanine + Two linked disacharide tripeptide murein units (uncrosslinked, middle of chain) | periplasm | 3.4.17.13 | - | -
Murein polymerizing transglycosylase | 2 Undecaprenyl-diphospho-N-acetylmuramoyl-(N-acetylglucosamine)-L-ala-D-glu-meso-2,6-diaminopimeloyl-D-ala-D-ala [cytosol] → 2 H+ [cytosol] + 2 Undecaprenyl diphosphate [cytosol] + Two linked disacharide pentapeptide murein units (uncrosslinked, middle of chain) [periplasm] | several | - | WP_022694107.1 or WP_022694607.1 or WP_022696109.1 or WP_027441814.1 or WP_081648843.1 or (WP_022693732.1 and WP_022694107.1) or (WP_022693732.1 and WP_027441814.1) | -
Murein crosslinking transpeptidase 1A:(A2pm->D-ala) (periplasm) | Two linked disacharide pentapeptide murein units (uncrosslinked, middle of chain) → D-Alanine + Two disacharide linked murein units, pentapeptide crosslinked tetrapeptide (A2pm->D-ala) (middle of chain) | periplasm | - | WP_022696192.1 or WP_027441814.1 | -
Murein D,D-carboxypeptidase (murein5px4p) (periplasm) | H2O + Two disacharide linked murein units, pentapeptide crosslinked tetrapeptide (A2pm->D-ala) (middle of chain) → D-Alanine + Two disacharide linked murein units, tetrapeptide corsslinked tetrapeptide (A2pm->D-ala) (middle of chain) | periplasm | 3.4.16.4 | WP_022695436.1 or WP_022695678.1 | -
Murein crosslinking transpeptidase 1B:(A2pm->A2pm) (periplasm) | Two linked disacharide pentapeptide murein units (uncrosslinked, middle of chain) → D-Alanyl-D-alanine + Two disacharide linked murein units, pentapeptide corsslinked tripeptide (A2pm->A2pm) (middle of chain) | periplasm | - | WP_022696192.1 or WP_027441814.1 | -
Murein D,D-carboxypeptidase (murein5p5p) (periplasm) | H2O + Two linked disacharide pentapeptide murein units (uncrosslinked, middle of chain) → D-Alanine + Two linked disacharide pentapeptide and tetrapeptide murein units (uncrosslinked, middle of chain) | periplasm | 3.4.16.4 | WP_022695436.1 or WP_022695678.1 | -
Murein D,D-carboxypeptidase (murein5p4p) (periplasm) | H2O + Two linked disacharide pentapeptide and tetrapeptide murein units (uncrosslinked, middle of chain) → D-Alanine + Two linked disacharide tetrapeptide murein units (uncrosslinked, middle of chain) | periplasm | 3.4.16.4 | WP_022695436.1 or WP_022695678.1 | -
Murein L,D-carboxypeptidase (murein4p4p) (periplasm) | H2O + Two linked disacharide tetrapeptide murein units (uncrosslinked, middle of chain) → D-Alanine + Two linked disacharide tetrapeptide and tripeptide murein units (uncrosslinked, middle of chain) | periplasm | 3.4.17.13 | - | -
Murein polymerizing transglycosylase 2 (three linked units) | Undecaprenyl-diphospho-N-acetylmuramoyl-(N-acetylglucosamine)-L-ala-D-glu-meso-2,6-diaminopimeloyl-D-ala-D-ala [cytosol] + Two linked disacharide pentapeptide murein units (uncrosslinked, middle of chain) [periplasm] → H+ [cytosol] + Undecaprenyl diphosphate [cytosol] + Three linked disacharide pentapeptide murein units (uncrosslinked, middle of chain) [periplasm] | several | - | WP_022694107.1 or WP_027441814.1 or (WP_022693732.1 and WP_022694107.1) or (WP_022693732.1 and WP_027441814.1) | -
Murein crosslinking transpeptidase 1A:(A2pm->D-ala) (periplasm) | Three linked disacharide pentapeptide murein units (uncrosslinked, middle of chain) → 2 D-Alanine + Three disacharide linked murein units (pentapeptide crosslinked tetrapeptide (A2pm->D-ala) tetrapeptide corsslinked tetrapeptide (A2pm->D-ala)) (middle of chain) | periplasm | - | WP_022696192.1 or WP_027441814.1 | -
Murein D,D-carboxypeptidase (murein5px4px4p) (periplasm) | H2O + Three disacharide linked murein units (pentapeptide crosslinked tetrapeptide (A2pm->D-ala) tetrapeptide corsslinked tetrapeptide (A2pm->D-ala)) (middle of chain) → D-Alanine + Three disacharide linked murein units (tetrapeptide crosslinked tetrapeptide (A2pm->D-ala) & tetrapeptide corsslinked tetrapeptide (A2pm->D-ala)) (middle of chain) | periplasm | 3.4.16.4 | WP_022695436.1 or WP_022695678.1 | -